Non-phosphorylated Entner-Doudoroff pathway in Flavobacterium johnsoniae UW101 ATCC 17061

Genome GCF_000016645.1 (Bacteroidota); 7 of 11 orthologous groups present.

- Gdh, Glucose 1-dehydrogenase (COG1063; EC 1.1.1.47): FJOH_RS21295 (WP_044048491.1, 337 aa), FJOH_RS27235 (WP_238381504.1, 247 aa)
- Gnl, Gluconolactonase (COG3386; EC 3.1.1.17): FJOH_RS26330 (WP_012025790.1, 326 aa)
- GntF, Gluconate kinase (COG1070; EC 2.7.1.12): FJOH_RS10425 (WP_012024072.1, 493 aa), FJOH_RS21765 (WP_012026187.1, 453 aa)
- Gad, Gluconate dehydratase (COG4948; EC 4.2.1.39): FJOH_RS11305 (WP_012024235.1, 336 aa), FJOH_RS14470 (WP_012024849.1, 355 aa)
- CutA, Glyceraldehyde dehydrogenase large chain (COG1529; EC 1.2.99.8): FJOH_RS21700 (WP_012026174.1, 733 aa)
- CutB, Glyceraldehyde dehydrogenase medium chain (COG1319; EC 1.2.99.8): FJOH_RS21705 (WP_012026175.1, 326 aa)
- CutC, Glyceraldehyde dehydrogenase small chain (COG2080; EC 1.2.99.8): FJOH_RS21710 (WP_044047992.1, 212 aa)
Not found in this genome: Gld (COG2303), GntK (COG3265), GckA (COG2379), GarK (COG1929)
